Organism: Sequoiadendron giganteum
Source: MapMan bin assignment (PLAZA 5.0)

Genes assigned to this bin (2):
- SEGI_06428
- SEGI_33391

MapMan bin: DNA damage response > base excision repair (BER) > apurinic/apyrimidinic (AP) endonuclease activities > AP-endonuclease (ARP)
Identifier: 14.5.10.3
Parent bin: DNA damage response > base excision repair (BER) > apurinic/apyrimidinic (AP) endonuclease activities
